UTP and CTP dephosphorylation II in Ascophyllum nodosum
Subsystem of 16bestgem Ascophyllum nodosum MALE, a genome-scale metabolic model of Ascophyllum nodosum. It holds 3 reactions and 6 genes.

- ATP + UTP + L-glutamine + H2O -> 2 H+ + ADP + phosphate + CTP + L-glutamate in the cytosol. UTP:ammonia ligase(ADP-forming), encoded by (A_nodosum_M_contig10_74_1) or (A_nodosum_M_contig576_20_1) or (A_nodosum_M_contig3439_3_6) or (A_nodosum_M_contig182_14_4) or (A_nodosum_M_contig182_14_4 and A_nodosum_M_contig3439_3_6).
- 2 H2O + CTP -> 2 H+ + 2 phosphate + CMP in the cytosol. ATP diphosphohydrolase (phosphate-forming), encoded by A_nodosum_M_contig1198_2_1 and A_nodosum_M_contig1124_5_2.
- 2 H2O + UTP -> 2 H+ + 2 phosphate + UMP in the cytosol. UTP diphosphohydrolase, encoded by A_nodosum_M_contig1198_2_1 and A_nodosum_M_contig1124_5_2.